MapMan bin: Vesicle trafficking > post-Golgi trafficking > target membrane fusion > membrane fusion complexes > Qbc-type SNARE components
Species: Cucumis sativus L.
Database: MapMan bin assignment (PLAZA 5.0)
Identifier: 22.3.5.1.3
Parent bin: Vesicle trafficking > post-Golgi trafficking > target membrane fusion > membrane fusion complexes
Child terms with annotated genes: Vesicle trafficking > post-Golgi trafficking > target membrane fusion > membrane fusion complexes > Qbc-type SNARE components > SNAP25-group component (3)

Vesicle trafficking > post-Golgi trafficking > target membrane fusion > membrane fusion complexes > Qbc-type SNARE components > SNAP25-group component (3):
- CsaV3_1G002730
- CsaV3_1G005820
- CsaV3_5G033200
